MapMan bin: Protein modification > glycosylation > N-linked glycosylation > complex N-glycan maturation > class-II glucosidase II heterodimer > subunit alpha
Species: Tripterygium wilfordii
Database: MapMan bin assignment (PLAZA 5.0)
Identifier: 18.1.1.6.2.1
Parent bin: Protein modification > glycosylation > N-linked glycosylation > complex N-glycan maturation > class-II glucosidase II heterodimer

Genes assigned to this bin (1):
- TWI31G1489
